A KEGG organism pathway
Organism: Candidatus Hepatoplasma scabrum (Prokaryotes > Bacteria > Mycoplasmatota > Hepatoplasma)
Genes are placed on KEGG's reference pathway by orthology. The organism may not use every step.

[Genes]
- dnaE (HPPSJP_2400): DNA-directed DNA polymerase [K02337; EC 2.7.7.7]
- polC (HPPSJP_1630): DNA polymerase III PolC-type [K03763; EC 2.7.7.7]
- dnaX (HPPSJP_5360): DNA polymerase III, subunit gamma and tau [K02343; EC 2.7.7.7]
- HPPSJP_2620: hypothetical protein [K02340; EC 2.7.7.7]
- HPPSJP_0020: hypothetical protein [K02338; EC 2.7.7.7]
- dnaC (HPPSJP_0220): replicative DNA helicase [K02314; EC 5.6.2.3]
- dnaG (HPPSJP_3010): DNA primase [K02316; EC 2.7.7.101]
- HPPSJP_0190: hypothetical protein [K03111]
- ligA (HPPSJP_5080): DNA ligase [K01972; EC 6.5.1.2]

The pathway described above: DNA replication - Candidatus Hepatoplasma scabrum
KEGG pathway hsg03030
Class: Genetic Information Processing > Replication and repair
